Organism: Homo sapiens

Components:
- WTIP (Wilms tumor protein 1-interacting protein, UniProt A6NIX2)
- TRIP6 (Thyroid receptor-interacting protein 6, UniProt Q15654)
- PTPN21 (Tyrosine-protein phosphatase non-receptor type 21, UniProt Q16825)
- EFL1 (Elongation factor-like GTPase 1, UniProt Q7Z2Z2)
- SLFN12 (Ribonuclease SLFN12, UniProt Q8IYM2)
- ZBTB10 (Zinc finger and BTB domain-containing protein 10, UniProt Q96DT7)
- AJUBA (LIM domain-containing protein ajuba, UniProt Q96IF1)
- ZNF576 (Zinc finger protein 576, UniProt Q9H609)
- PDLIM7 (PDZ and LIM domain protein 7, UniProt Q9NR12)
- ZBTB40 (Zinc finger and BTB domain-containing protein 40, UniProt Q9NUA8)
- LIMD1 (LIM domain-containing protein 1, UniProt Q9UGP4)

hu.MAP: huMAP3_12615.1
Evidence: machine learning method evidence used in automatic assertion (ECO:0008004)

Complex: Predicted complex AJUBA-EFL1-LIMD1-PDLIM7 and others
Complex Portal accession: CPX-25383